Organism: Prunus persica
Source: PpersicaCyc enzyme list, placed on PMN pathways by enzyme name (computationally predicted pathway/genome database)

Reaction steps:
1. ternatin C5 + 1-O-coumaroyl-β-D-glucose => ternatin C3 + D-glucopyranose (EC 2.3.1.-)
   enzyme: delphinidin 3-(6\"-malonyl)glucoside-3',5'-diglucoside 6\"'-p-coumaroyltransferase, encoded by Prupe.6G218800, Prupe.6G218600, Prupe.8G148200, Prupe.8G148500

Genes (4): Prupe.6G218800, Prupe.6G218600, Prupe.8G148200, Prupe.8G148500

Pathway name: ternatin C3 biosynthesis

Identifier: PWY-7280
Pathway class: Anthocyanin Biosynthesis
Linked pathways: ternatin C5 -> ternatin C5 biosynthesis
Expected taxonomic range: Magnoliopsida
Expected taxonomic range: Magnoliopsida
References: PMID 12482461, 14568080, 8991946, 9834153, 20054474

Summary (from the reference record of this pathway):
Ternatins are a group of 15 polyacetylated delphinidin glucosides that confer blue color to the petals of butterfly pea (Clitoria ternatea). The general structure of ternatins consists of malonylated delphinidin 3,3',5'-triglucosides having 3',5'-side chains with alternating D-glucose and p-coumaric acid units of varying lengths [PMID 8991946] [PMID 12482461]. Ternatins are categorized into three major groups, the A, B and D series that are characterized by either two D-glucose attached to the 3' and 5' position of the B-ring (A-series), a D-glucose and an acylated (p-coumaric acid) glucose chain (B-series) or two acylated glucose units (D-series) affixed to this position [PMID 9834153]. The variation of flower color depends on the chemical composition of the involved anthocyanins [PMID 20054474]. The blue flower color of butterfly-pea changes to other hues, such as mauve and white because of the lack of ternatins that contain acylated glucose units and an overall decreased content of anthocyanins [PMID 14568080]. The simplest ternatin is ternatin C5 (see ternatin C5 biosynthesis), which is the starting point for the formation of more complex ternatins, such as ternatin C3 (this pathway) and the most complex ternatin A1 and its intermediates. Ternatin C3 is an intermediate towards the formation of ternatin A1 which is formed through a series of acylation and glucosylation steps, however, the actual sequence and corresponding enzymes of this pathway remain to be characterized. The enzyme catalyzing the acylation of ternatin C5 to form ternatin C3 has been purified and cloned from petals of Clitoria ternatea and shown to belong to the class of serine carboxypeptide like acyltransferases utilizing 1-O-(4-coumaroyl)-β-D-glucose as acyl donor.
